# Migut.N00057 targets

Organism: Mimulus guttatus
Source: PlantRegMap
Method: promoter scan with the factor's binding motif, no further support

Genes with the motif in their promoter (380):
Migut.A00032, Migut.A00072, Migut.A00126, Migut.A00141, Migut.A00158, Migut.A00268, Migut.A00454, Migut.A00464, Migut.A00592, Migut.A00624, Migut.A00716, Migut.A00725, Migut.A00745, Migut.A00765, Migut.A00857, Migut.A01011, Migut.A01063, Migut.A01171, Migut.A01189, Migut.B00052, Migut.B00159, Migut.B00166, Migut.B00167, Migut.B00197, Migut.B00362,
Migut.B00423, Migut.B00471, Migut.B00536, Migut.B00546, Migut.B00610, Migut.B00748, Migut.B00781, Migut.B00811, Migut.B00824, Migut.B00851, Migut.B00874, Migut.B01049, Migut.B01452, Migut.B01610, Migut.B01787, Migut.B01851, Migut.C00075, Migut.C00174, Migut.C00370, Migut.C00411, Migut.C00501, Migut.C00512, Migut.C00586, Migut.C00650, Migut.C00680,
Migut.C00702, Migut.C00756, Migut.C00849, Migut.C00958, Migut.C01158, Migut.C01182, Migut.C01296, Migut.C01348, Migut.C01372, Migut.C01373, Migut.D00032, Migut.D00081, Migut.D00125, Migut.D00126, Migut.D00149, Migut.D00167, Migut.D00248, Migut.D00304, Migut.D00337, Migut.D00371, Migut.D00401, Migut.D00452, Migut.D00499, Migut.D00582, Migut.D00612,
Migut.D00621, Migut.D00630, Migut.D00725, Migut.D00816, Migut.D00837, Migut.D00840, Migut.D00869, Migut.D00933, Migut.D01076, Migut.D01089, Migut.D01125, Migut.D01194, Migut.D01266, Migut.D01283, Migut.D01319, Migut.D01651, Migut.D01689, Migut.D01821, Migut.D01875, Migut.D02050, Migut.D02169, Migut.D02432, Migut.D02465, Migut.D02523, Migut.D02525,
Migut.E00022, Migut.E00310, Migut.E00326, Migut.E00397, Migut.E00423, Migut.E00434, Migut.E00729, Migut.E00779, Migut.E00800, Migut.E00844, Migut.E00913, Migut.E01341, Migut.E01375, Migut.E01414, Migut.E01545, Migut.E01555, Migut.E01659, Migut.E01815, Migut.F00083, Migut.F00095, Migut.F00115, Migut.F00124, Migut.F00129, Migut.F00316, Migut.F00447,
Migut.F00473, Migut.F00508, Migut.F00719, Migut.F00903, Migut.F00920, Migut.F00943, Migut.F01103, Migut.F01124, Migut.F01160, Migut.F01337, Migut.F01374, Migut.F01384, Migut.F01426, Migut.F01429, Migut.F01456, Migut.F01463, Migut.F01590, Migut.F01840, Migut.F01949, Migut.F02126, Migut.F02130, Migut.F02135, Migut.G00013, Migut.G00062, Migut.G00200,
Migut.G00347, Migut.G00436, Migut.G00453, Migut.G00491, Migut.G00575, Migut.G00603, Migut.G00619, Migut.G00647, Migut.G00717, Migut.G00775, Migut.G00873, Migut.G00883, Migut.G00894, Migut.G00933, Migut.G00973, Migut.G01011, Migut.G01085, Migut.G01159, Migut.G01208, Migut.G01214, Migut.G01283, Migut.H00024, Migut.H00149, Migut.H00206, Migut.H00278,
Migut.H00347, Migut.H00432, Migut.H00593, Migut.H00598, Migut.H00647, Migut.H00667, Migut.H00674, Migut.H00805, Migut.H00931, Migut.H00937, Migut.H00961, Migut.H00965, Migut.H01130, Migut.H01157, Migut.H01161, Migut.H01198, Migut.H01230, Migut.H01246, Migut.H01309, Migut.H01460, Migut.H01466, Migut.H01518, Migut.H01664, Migut.H01763, Migut.H01895,
Migut.H02056, Migut.H02065, Migut.H02104, Migut.H02166, Migut.H02239, Migut.H02261, Migut.H02283, Migut.I00029, Migut.I00163, Migut.I00228, Migut.I00238, Migut.I00359, Migut.I00741, Migut.I00779, Migut.I00803, Migut.I00825, Migut.I00982, Migut.J00039, Migut.J00068, Migut.J00136, Migut.J00145, Migut.J00171, Migut.J00301, Migut.J00302, Migut.J00397,
Migut.J00398, Migut.J00448, Migut.J00608, Migut.J00618, Migut.J00647, Migut.J00826, Migut.J00884, Migut.J00975, Migut.J01050, Migut.J01055, Migut.J01130, Migut.J01139, Migut.J01173, Migut.J01327, Migut.J01341, Migut.J01342, Migut.J01343, Migut.J01434, Migut.J01455, Migut.J01508, Migut.J01568, Migut.J01585, Migut.J01641, Migut.J01771, Migut.K00017,
Migut.K00026, Migut.K00034, Migut.K00035, Migut.K00163, Migut.K00226, Migut.K00253, Migut.K00402, Migut.K00403, Migut.K00435, Migut.K00507, Migut.K00657, Migut.K00658, Migut.K00661, Migut.K00705, Migut.K00718, Migut.K00719, Migut.K00724, Migut.K00746, Migut.K00891, Migut.K00913, Migut.K01006, Migut.K01057, Migut.K01083, Migut.K01090, Migut.K01101,
Migut.K01150, Migut.K01251, Migut.K01410, Migut.K01454, Migut.K01455, Migut.L00269, Migut.L00350, Migut.L00486, Migut.L00593, Migut.L00594, Migut.L00846, Migut.L01013, Migut.L01324, Migut.L01465, Migut.L01468, Migut.L01470, Migut.L01505, Migut.L01637, Migut.L01730, Migut.L01757, Migut.L01879, Migut.L01934, Migut.L01976, Migut.M00011, Migut.M00012,
Migut.M00025, Migut.M00607, Migut.M00732, Migut.M00894, Migut.M00895, Migut.M01044, Migut.M01101, Migut.M01365, Migut.M01382, Migut.M01389, Migut.M01416, Migut.M01443, Migut.M01510, Migut.M01519, Migut.M01615, Migut.M01790, Migut.M01819, Migut.M01929, Migut.M01930, Migut.M01970, Migut.M01972, Migut.M01989, Migut.N00005, Migut.N00006, Migut.N00042,
Migut.N00052, Migut.N00127, Migut.N00133, Migut.N00282, Migut.N00721, Migut.N00726, Migut.N00749, Migut.N00791, Migut.N00796, Migut.N00996, Migut.N01080, Migut.N01090, Migut.N01195, Migut.N01333, Migut.N01371, Migut.N01500, Migut.N01540, Migut.N01635, Migut.N01673, Migut.N01675, Migut.N01706, Migut.N01717, Migut.N01979, Migut.N01997, Migut.N02112,
Migut.N02131, Migut.N02316, Migut.N02374, Migut.N02584, Migut.N02634, Migut.N02638, Migut.N02773, Migut.N02812, Migut.N02953, Migut.N02971, Migut.N02991, Migut.N03149, Migut.N03152, Migut.N03176, Migut.N03192, Migut.N03230, Migut.N03290, Migut.N03344, Migut.O00194, Migut.O00195, Migut.O00196, Migut.O00246, Migut.O00280, Migut.O00391, Migut.O00423,
Migut.O00572, Migut.O00590, Migut.O00712, Migut.O00718, Migut.O00739
